# Protein modification > phosphorylation > protein kinase (TLK)

Organism: Solanum tuberosum
Source: MapMan bin assignment (PLAZA 5.0)

Genes assigned to this bin (1):
- PGSC0003DMG400002996

Identifier: 18.4.20
Parent bin: Protein modification > phosphorylation
